# Longevity regulating pathway - multiple species - Prionailurus bengalensis (leopard cat)
KEGG pathway pbg04213
Organism: Prionailurus bengalensis (leopard cat) (Eukaryotes > Animals > Mammals > Carnivora)
Derived from the reference map by orthology, which does not show that the pathway is active here.
Class: Organismal Systems > Aging

## Interactions and regulation (reference wiring, genes placed by orthology)
- Key: -> activation, -| inhibition, => induced expression, =| repressed expression, --- binding, -+- dissociation, ..> indirect effect, -/- lost interaction, ... state change.
- INS -> INSR
- INSR -> IRS1 group (IRS1, IRS2, IRS4, 122471292 [IRS3])
- IRS1 group -> PIK3CD group (PIK3CD, PIK3CA, PIK3CB, PIK3R3, PIK3R2, PIK3R1)
- PIK3CD group -> Phosphatidylinositol-3,4,5-trisphosphate
- Phosphatidylinositol-3,4,5-trisphosphate -> AKT1/AKT3/AKT2
- AKT1/AKT3/AKT2 -> ADCY1 group (ADCY1, ADCY2, ADCY3, ADCY4, ADCY5, ADCY6, ADCY7, ADCY8, ADCY9)
- AKT1/AKT3/AKT2 -| FOXO1/FOXO3 (phosphorylation)
- AKT1/AKT3/AKT2 -> MTOR/RPTOR/AKT1S1 (phosphorylation)
- AKT1/AKT3/AKT2 -> PRKAA2 group (PRKAA2, PRKAA1, PRKAB1, PRKAB2, PRKAG1, PRKAG3, PRKAG2) (indirect effect)
- ADCY1 group -> 3',5'-Cyclic AMP
- 3',5'-Cyclic AMP -> PRKACB/PRKACA
- PRKACB/PRKACA -| FOXO1/FOXO3 (phosphorylation)
- FOXO1/FOXO3 => SOD2; CAT; ATG5
- PRKAA2 group -| MTOR/RPTOR/AKT1S1
- MTOR/RPTOR/AKT1S1 -> RPS6KB2/RPS6KB1 (phosphorylation)
- IGF1 -> IGF1R
- IGF1R -> HRAS/KRAS/NRAS
- HRAS/KRAS/NRAS -> PIK3CD group
- INS/IGF1 -> IGF1R
- IGF1R -> IRS1; PIK3CD group
- IRS1 -> PIK3CD group
- AKT1/AKT3/AKT2 -| FOXO3 (phosphorylation)
- AKT1/AKT3/AKT2 -> MTOR/RPTOR (phosphorylation)
- FOXO3 => SOD2/SOD1/122467054 [SOD1]; HSPA8 group (HSPA8, CRYAB, 122476339 [HSPA1_6_8], 122478299 [HSPA1_6_8], 122478300 [HSPA1_6_8])
- MTOR/RPTOR -> RPS6KB2/RPS6KB1 (phosphorylation)
- MTOR/RPTOR -| EIF4EBP2
- EIF4EBP2 => SOD2/SOD1/122467054 [SOD1]; HSPA8 group
- SIRT1 -> FOXO1/FOXO3
- PRKAA2 group -| MTOR/RPTOR
- HDAC1/HDAC2 -| SIRT1 (indirect effect)
- INSR -> IRS1; PIK3CD/PIK3CA/PIK3CB
- IRS1 -> PIK3CD/PIK3CA/PIK3CB
- PIK3CD/PIK3CA/PIK3CB -> Phosphatidylinositol-3,4,5-trisphosphate
- RPS6KB2/RPS6KB1 -| FOXA2
- FOXA2 => SOD2; CAT
- FOXO3 => SOD2; CAT
- SIRT1 -> FOXO3

## Genes
- PIK3CD (122482064): phosphatidylinositol 4,5-bisphosphate 3-kinase catalytic subunit delta isoform isoform X1 [K00922; EC 2.7.1.153]
- PIK3CA (122491710): phosphatidylinositol 4,5-bisphosphate 3-kinase catalytic subunit alpha isoform [K00922; EC 2.7.1.153]
- PIK3CB (122491934): LOW QUALITY PROTEIN: phosphatidylinositol 4,5-bisphosphate 3-kinase catalytic subunit beta isoform [K00922; EC 2.7.1.153]
- PIK3R3 (122480440): phosphatidylinositol 3-kinase regulatory subunit gamma [K02649]
- PIK3R2 (122487093): phosphatidylinositol 3-kinase regulatory subunit beta [K02649]
- PIK3R1 (122489641): phosphatidylinositol 3-kinase regulatory subunit alpha isoform X1 [K02649]
- HRAS (122484176): GTPase HRas isoform X1 [K02833]
- 122476339: LOW QUALITY PROTEIN: heat shock cognate 71 kDa protein-like [K03283]
- 122478299: heat shock 70 kDa protein 1 [K03283]
- 122478300: heat shock 70 kDa protein 1-like [K03283]
- HSPA8 (122483090): heat shock cognate 71 kDa protein isoform X1 [K03283]
- CLPB (122483376): ATP-dependent Clp protease ATP-binding subunit ClpB [K03695]
- CAT (122483692): catalase [K03781; EC 1.11.1.6]
- PRKACB (122480698): cAMP-dependent protein kinase catalytic subunit beta isoform X1 [K04345; EC 2.7.11.11]
- PRKACA (122486980): cAMP-dependent protein kinase catalytic subunit alpha isoform X1 [K04345; EC 2.7.11.11]
- AKT1 (122469592): RAC-alpha serine/threonine-protein kinase isoform X1 [K04456; EC 2.7.11.1]
- AKT3 (122476061): RAC-gamma serine/threonine-protein kinase isoform X1 [K04456; EC 2.7.11.1]
- AKT2 (122494042): RAC-beta serine/threonine-protein kinase isoform X1 [K04456; EC 2.7.11.1]
- INS (122484127): insulin [K04526]
- INSR (122488640): LOW QUALITY PROTEIN: insulin receptor [K04527; EC 2.7.10.1]
- SOD2 (122490144): superoxide dismutase [Mn], mitochondrial [K04564; EC 1.15.1.1]
- 122467054: LOW QUALITY PROTEIN: superoxide dismutase [Cu-Zn]-like [K04565; EC 1.15.1.1]
- SOD1 (122491248): superoxide dismutase [Cu-Zn] [K04565; EC 1.15.1.1]
- RPS6KB2 (122484054): ribosomal protein S6 kinase beta-2 isoform X1 [K04688; EC 2.7.11.1]
- RPS6KB1 (122485296): ribosomal protein S6 kinase beta-1 isoform X1 [K04688; EC 2.7.11.1]
- IGF1R (122468290): insulin-like growth factor 1 receptor [K05087; EC 2.7.10.1]
- IGF1 (122472604): insulin-like growth factor I isoform X1 [K05459]
- HDAC1 (122480238): histone deacetylase 1 isoform X1 [K06067; EC 3.5.1.98]
- HDAC2 (122489890): histone deacetylase 2 isoform X1 [K06067; EC 3.5.1.98]
- IRS2 (122484873): insulin receptor substrate 2 [K07187]
- PRKAA2 (122480559): LOW QUALITY PROTEIN: 5'-AMP-activated protein kinase catalytic subunit alpha-2 [K07198; EC 2.7.11.31]
- PRKAA1 (122494291): 5'-AMP-activated protein kinase catalytic subunit alpha-1 isoform X1 [K07198; EC 2.7.11.31]
- PRKAB1 (122470293): 5'-AMP-activated protein kinase, regulatory beta subunit [K07199]
- PRKAB2 (122481043): 5'-AMP-activated protein kinase, regulatory beta subunit [K07199]
- PRKAG1 (122472348): 5'-AMP-activated protein kinase, regulatory gamma subunit [K07200]
- PRKAG3 (122481781): 5'-AMP-activated protein kinase, regulatory gamma subunit [K07200]
- PRKAG2 (122488550): 5'-AMP-activated protein kinase, regulatory gamma subunit [K07200]
- FOXO1 (122481792): forkhead box protein O1 [K07201]
- MTOR (122479919): serine/threonine-protein kinase mTOR isoform X1 [K07203; EC 2.7.11.1]
- RPTOR (122486172): regulatory-associated protein of mTOR isoform X1 [K07204]
- KRAS (122473961): GTPase KRas [K07827]
- NRAS (122480981): GTPase NRas [K07828]
- FOXA2 (122496634): hepatocyte nuclear factor 3-beta [K08035]
- ADCY1 (122487650): adenylate cyclase type 1 isoform X1 [K08041; EC 4.6.1.1]
- ADCY2 (122495529): adenylate cyclase type 2 isoform X1 [K08042; EC 4.6.1.1]
- ADCY3 (122497386): adenylate cyclase type 3 isoform X1 [K08043; EC 4.6.1.1]
- ADCY4 (122468944): adenylate cyclase type 4 isoform X1 [K08044; EC 4.6.1.1]
- ADCY5 (122491521): adenylate cyclase type 5 [K08045; EC 4.6.1.1]
- ADCY6 (122472335): adenylate cyclase type 6 isoform X1 [K08046; EC 4.6.1.1]
- ADCY7 (122494184): adenylate cyclase type 7 isoform X1 [K08047; EC 4.6.1.1]
- ADCY8 (122495819): adenylate cyclase type 8 isoform X1 [K08048; EC 4.6.1.1]
- ADCY9 (122471737): adenylate cyclase type 9 [K08049; EC 4.6.1.1]
- ATG5 (122489815): autophagy protein 5 isoform X1 [K08339]
- FOXO3 (122489838): forkhead box protein O3 [K09408]
- CRYAB (122482948): crystallin, alpha B [K09542]
- SIRT1 (122492811): NAD-dependent protein deacetylase sirtuin-1 isoform X1 [K11411; EC 2.3.1.286]
- IRS1 (122481851): insulin receptor substrate 1 [K16172]
- AKT1S1 (122493845): proline-rich AKT1 substrate 1 isoform X1 [K16184]
- 122471292: insulin receptor substrate 3 [K17445]
- IRS4 (122477260): insulin receptor substrate 4 [K17446]
- EIF4EBP2 (122492849): eukaryotic translation initiation factor 4E binding protein 2 [K18644]
